Pantothenate and CoA biosynthesis in Collinsella sp. UBA1690 (metagenomic species pangenome msp_1377)
Subsystem of Gut microbiome atlas model msp_1377, a genome-scale metabolic model of Collinsella sp. UBA1690 (metagenomic species pangenome msp_1377). It holds 10 reactions.
The model file names no subsystems; reactions are grouped by the subsystem or pathway that their identifiers have in BiGG, VMH, KEGG or MetaCyc, so a group may be only a fragment of its pathway.

reaction | equation | compartment | EC | gene rule | PMID
rxn00003: 2-Acetolactate pyruvate-lyase (carboxylating) | 2 Pyruvate + H+ => CO2 + ALCTT | cytosol | 2.2.1.6, 4.1.3.18 | - | -
rxn01790: (R)-Pantoate:NADP+ 2-oxidoreductase | NADPH + H+ + 2-Dehydropantoate => NADP + Pantoate | cytosol | 1.1.1.169 | - | -
rxn02128: ATP:pantothenate 4'-phosphotransferase | ATP + Pantetheine => ADP + Phosphopantetheine | cytosol | 2.7.1.33, 2.7.1.34 | - | -
rxn02175: ATP:pantetheine-4'-phosphate adenylyltransferase | ATP + Phosphopantetheine <=> PPi + Dephospho-CoA | cytosol | 2.7.7.3 | - | -
rxn00100: ATP:dephospho-CoA 3'-phosphotransferase | ATP + Dephospho-CoA => ADP + CoA | cytosol | 2.7.1.24 | - | -
rxn03047: ATP:pantothenate 4'-phosphotransferase | ATP + N-Pantothenoylcysteine <=> ADP + (R)-4'-Phosphopantothenoyl-L-cysteine | cytosol | 2.7.1.33 | - | -
rxn02341: N-[(R)-4'-Phosphopantothenoyl]-L-cysteine carboxy-lyase | H+ + (R)-4'-Phosphopantothenoyl-L-cysteine => CO2 + Phosphopantetheine | cytosol | 4.1.1.36 | - | -
rxn06023: CoA:apo-[acyl-carrier-protein] pantetheinephosphotransferase | CoA + apo-ACP => Adenosine 3-5-bisphosphate + ACP | cytosol | 2.7.8.7 | - | -
rxn12510: ATP:pantothenate 4'-phosphotransferase | ATP + PAN => ADP + 4-phosphopantothenate | cytosol | 2.7.1.33 | - | -
rxn09177: phosphopantothenate-cysteine ligase | CTP + L-Cysteine + 4-phosphopantothenate => PPi + CMP + (R)-4'-Phosphopantothenoyl-L-cysteine | cytosol | 6.3.2.5 | - | -